Malonyl-CoA biosynthesis in Enterococcus faecium DO

Class: Lipid metabolism. Proteins placed by automatic annotation (unreviewed entries).

Sub-pathway: malonyl-CoA from acetyl-CoA
Step 1 of 1: biotin carboxylase (EC 6.3.4.14). Genes: accC (HMPREF0351_10976, Q3Y0S0)
  N(6)-biotinyl-L-lysyl-[protein] + hydrogencarbonate + ATP = N(6)-carboxybiotinyl-L-lysyl-[protein] + ADP + phosphate + H(+) [RHEA:13501]
Step 1 of 1: acetyl-CoA carboxytransferase (EC 2.1.3.15). Genes: accA (HMPREF0351_10978, Q3Y0R8), accD (HMPREF0351_10977, Q3Y0R9)
  N(6)-carboxybiotinyl-L-lysyl-[protein] + acetyl-CoA = N(6)-biotinyl-L-lysyl-[protein] + malonyl-CoA [RHEA:54728]
